Organism: Physcomitrium patens
Source: MapMan bin assignment (MapMan store resource 542)

TAF module shared with SAGA/TFIId complexes (5):
pp3c27_1990v3.1 pp3c19_19770v3.1 pp3c6_16040v3.1 pp3c19_6040v3.1 pp3c12_23330v3.1

TFIId complex (16):
pp3c21_15920v3.1, pp3c20_20300v3.1, pp3c1_41986v3.1, pp3c3_27360v3.1, pp3c12_18350v3.1, pp3c15_5280v3.1, pp3c12_4720v3.1, pp3c4_16100v3.1, pp3c14_1870v3.1, pp3c17_960v3.1, pp3c4_10340v3.1, pp3c18_6100v3.1, pp3c14_18710v3.1, pp3c10_350v3.1, pp3c10_23650v3.1, pp3c14_26520v3.1

SAGA complex (28):
pp3c10_23650v3.1, pp3c10_350v3.1, pp3c11_11530v3.1, pp3c12_14240v3.1, pp3c13_8340v3.1, pp3c14_1870v3.1, pp3c15_5990v3.1, pp3c17_20000v3.1, pp3c18_8800v3.1, pp3c20_20300v3.1, pp3c20_610v3.1, pp3c20_790v3.1, pp3c21_7830v3.1, pp3c23_12600v3.1, pp3c23_22150v3.1, pp3c23_22200v3.1, pp3c24_3660v3.1, pp3c2_9560v3.1, pp3c3_34330v3.1, pp3c3_34380v3.1, pp3c3_3510v3.1, pp3c4_14820v3.1, pp3c4_1860v3.1, pp3c5_19940v3.1, pp3c6_10390v3.1,
pp3c7_13690v3.1, pp3c7_14690v3.1, pp3c8_2660v3.1

MEDIATOR complex (46):
pp3c10_12480v3.1, pp3c10_18150v3.1, pp3c11_14610v3.1, pp3c11_16910v3.1, pp3c11_19990v3.1, pp3c11_22280v3.1, pp3c11_22580v3.1, pp3c13_24550v3.1, pp3c14_11490v3.1, pp3c14_5880v3.1, pp3c14_750v3.1, pp3c15_4850v3.1, pp3c16_10580v3.1, pp3c17_13210v3.1, pp3c18_4030v3.1, pp3c19_12350v3.1, pp3c1_16690v3.1, pp3c1_36570v3.1, pp3c20_1390v3.1, pp3c21_4920v3.1, pp3c22_16110v3.1, pp3c23_12870v3.1, pp3c24_11620v3.1, pp3c24_1910v3.1, pp3c24_19620v3.1,
pp3c25_2430v3.1, pp3c25_2660v3.1, pp3c26_14670v3.1, pp3c26_180v3.1, pp3c27_2940v3.1, pp3c2_5100v3.1, pp3c3_25450v3.1, pp3c3_34050v3.1, pp3c4_28000v3.1, pp3c5_19440v3.1, pp3c5_20850v3.1, pp3c5_25280v3.1, pp3c6_10210v3.1, pp3c7_2780v3.1, pp3c7_2870v3.1, pp3c7_3280v3.1, pp3c7_4610v3.1, pp3c8_17600v3.1, pp3c9_3120v3.1, pp3c9_4280v3.1, pp3c9_5080v3.1

MapMan bin: RNA biosynthesis > RNA polymerase II-dependent transcription > transcription co-activation
Identifier: 15.3.4
Parent bin: RNA biosynthesis > RNA polymerase II-dependent transcription
Child terms with annotated genes: RNA biosynthesis > RNA polymerase II-dependent transcription > transcription co-activation > TAF module shared with SAGA/TFIId complexes (5); RNA biosynthesis > RNA polymerase II-dependent transcription > transcription co-activation > TFIId complex (16); RNA biosynthesis > RNA polymerase II-dependent transcription > transcription co-activation > SAGA complex (28); RNA biosynthesis > RNA polymerase II-dependent transcription > transcription co-activation > MEDIATOR complex (46)
